MapMan bin: DNA damage response > nucleotide excision repair (NER) > multi-functional TFIIh complex > CAK kinase module > cyclin subunit
Species: Medicago truncatula
Database: MapMan bin assignment (PLAZA 5.0)
Identifier: 14.6.3.1.2
Parent bin: DNA damage response > nucleotide excision repair (NER) > multi-functional TFIIh complex > CAK kinase module

Genes assigned to this bin (1):
- Medtr1g083060
